MapMan bin: Phytohormone action > brassinosteroid > biosynthesis > steroid 22-alpha-hydroxylase (DWF4)
Species: Lactuca sativa
Database: MapMan bin assignment (PLAZA 5.0)
Identifier: 11.3.1.1
Parent bin: Phytohormone action > brassinosteroid > biosynthesis

Genes assigned to this bin (2):
- Lsat_1_v5_gn_7_92481
- Lsat_1_v5_gn_3_77800
